# OB01G34880 targets

Organism: Oryza brachyantha
Source: PlantRegMap
Method: promoter motif matches that lie in conserved elements or pass the FunTFBS conservation filter

Targets with a functional binding site (FunTFBS) (38):
OB01G13030, OB01G15100, OB01G15630, OB01G19740, OB01G45650, OB01G49000, OB01G49490, OB01G50820, OB02G12440, OB02G17420, OB02G35760, OB02G43580, OB02G43800, OB03G12410, OB03G21620, OB03G34450, OB03G40230, OB03G40310, OB03G44450, OB03G45260, OB04G16650, OB04G23460, OB04G24290, OB05G30910, OB05G31020,
OB06G12550, OB06G14170, OB06G31380, OB07G10380, OB07G32090, OB08G13580, OB08G17300, OB11G10070, OB11G13310, OB11G14560, OB11G25120, OB11G26280, OB12G23260

Targets with a motif in a conserved element (51):
EPlOBRG00000000080, EPlOBRG00000000313, OB01G14010, OB01G25330, OB01G31400, OB01G31560, OB01G39570, OB01G48440, OB01G53290, OB02G15410, OB02G15630, OB02G27090, OB03G10450, OB03G21730, OB03G33770, OB03G36250, OB03G37870, OB03G41670, OB03G43500, OB03G44400, OB03G44920, OB04G19130, OB05G18600, OB05G19290, OB05G25840,
OB05G26400, OB05G30920, OB05G34810, OB06G15190, OB06G20260, OB06G23130, OB06G31730, OB07G11600, OB07G12770, OB07G23040, OB08G11900, OB08G12430, OB08G17960, OB09G11100, OB09G19280, OB09G19290, OB09G21120, OB09G23360, OB10G24100, OB10G25660, OB11G10330, OB11G12530, OB11G25920, OB12G11310, OB12G13790,
OB12G26380
